L-methionine biosynthesis via salvage pathway in Mycobacterium bourgelatii

Class: Amino-acid biosynthesis. Proteins placed by automatic annotation (unreviewed entries).

Sub-pathway: L-methionine from S-methyl-5-thio-alpha-D-ribose 1-phosphate
Step 1 of 6: S-methyl-5-thioribose-1-phosphate isomerase (EC 5.3.1.23). Genes: mtnA (MBOU_37210, A0A7I9YSJ7)
  5-(methylsulfanyl)-alpha-D-ribose 1-phosphate = 5-(methylsulfanyl)-D-ribulose 1-phosphate [RHEA:19989]
Step 5 of 6: acireductone dioxygenase (Ni(2+)-requiring) (EC 1.13.11.53); acireductone dioxygenase (Fe(2+)-requiring) (EC 1.13.11.54). Genes: mtnD (MBOU_37200, A0A7I9YSL7)
  1,2-dihydroxy-5-(methylsulfanyl)pent-1-en-3-one + O2 = 3-(methylsulfanyl)propanoate + CO + formate + 2 H(+) [RHEA:14161]
  1,2-dihydroxy-5-(methylsulfanyl)pent-1-en-3-one + O2 = 4-methylsulfanyl-2-oxobutanoate + formate + 2 H(+) [RHEA:24504]
